Marchf7
Organism: Rattus norvegicus (translated from human by orthology)
Identifier: Q5XI50
Protein name: E3 ubiquitin-protein ligase MARCHF7

Regulation collected from pathway and interaction resources:
1. Usp7 activates Marchf7 [BioGRID, HPRD, Lit-BM-17, SPIKE; PMID 27302477, 16713569, 18410486, 23105109]
2. Usp9x activates Marchf7 [SPIKE; PMID 18410486]
3. A0A0G2JSI8 regulates transcription of Marchf7 [HTRIdb; PMID 20610535]
4. Foxp3 induces transcription of Marchf7 [ExTRI, NTNU.Curated; PMID 17632414]
5. Binding partners, no direction known: Mapre1 [HINT, HuRI, IntAct; PMID 35271311, 32296183]; Tgfbr2 [BioGRID, HINT; PMID 29794480, 33961781, 34591642]; Ube2k [HINT, HuRI, Lit-BM-17; PMID 16868077, 18410486, 19549727]; Ube2n [HINT, Lit-BM-17; PMID 18410486, 24905733, 19549727]